Selenocompound metabolism in Desulfatibacillum alkenivorans (strain AK-01)
Subsystem of Path2Models BMID000000140925, a genome-scale metabolic model of Desulfatibacillum alkenivorans (strain AK-01). It holds 9 reactions and 13 genes.
The model assigns no subsystems; reactions are grouped by the KEGG pathway of their KEGG reaction, so a group may be only a fragment of its pathway. Arrows are two-way because the pipeline did not curate directions.

1. Hydrogen selenide:NADP+ oxidoreductase (MNXR15372_i), EC 1.8.1.2, 1.8.1.9
   2 H(+) + 3 H2O + 3 NADP(+) + hydrogen selenide <=> 5 H(+) + selenous acid + 3 NADPH  (intracellular)
   Genes: Dalk_2405
   KEGG R03596

2. R09367 (MNXR61124_i)
   H(+) + selenous acid + 4 glutathione <=> glutathione disulfide(2-) + 3 H2O + selenodiglutathione(2-)  (intracellular)
   KEGG R09367

3. ATP:selenide, water phosphotransferase (MNXR4805_i), EC 2.7.9.3
   H2O + ATP + hydrogen selenide <=> H(+) + selenophosphate + AMP + phosphate  (intracellular)
   Genes: Dalk_0468 or MetaCyc_GHP2_473_MONOMER
   KEGG R03595

4. selenophosphate:L-seryl-tRNASec selenium transferase (MNXR55909_i), EC 2.9.1.1
   H(+) + phosphate + L-selenocysteinyl-tRNA(Sec) <=> selenophosphate + L-seryl-tRNA(Sec)  (intracellular)
   Genes: Dalk_4347 or MetaCyc_GHP2_4400_MONOMER
   KEGG R08219

5. ATP:selenate adenylyltransferase (MNXR55908_i), EC 2.7.7.4
   2 H(+) + selenic acid + ATP <=> 2 H(+) + diphosphate(3-) + adenosine 5'-phosphoselenate  (intracellular)
   Genes: Dalk_1700 or Dalk_2445 or MetaCyc_GHP2_1715_MONOMER or MetaCyc_GHP2_2471_MONOMER
   KEGG R04929

6. Selenomethionine:tRNAMet ligase (AMP-forming) (MNXR59708_i), EC 6.1.1.10
   diphosphate(3-) + AMP + Sem-tRNA(Met) <=> L-selenomethionine + ATP + tRNA(Met)  (intracellular)
   Genes: Dalk_0026
   KEGG R04773

7. 5-methyltetrahydropteroyltri-L-glutamate:L-selenohomocysteine Se-methyltransferase (MNXR61122_i), EC 2.1.1.13, 2.1.1.14
   5 H(+) + L-selenomethionine + tetrahydropteroyltri-L-glutamate(4-) <=> 5 H(+) + selenohomocysteine + 5-methyltetrahydropteroyltri-L-glutamate(4-)  (intracellular)
   Genes: Dalk_4910
   KEGG R09365

8. Selenocystathionine L-homocysteine-lyase (deaminating) (MNXR15847_i), EC 4.4.1.8
   2 H(+) + NH4(+) + pyruvate + selenohomocysteine <=> 2 H(+) + L-selenocystathionine + H2O  (intracellular)
   Genes: Dalk_0849 or Dalk_4468
   KEGG R04941

9. methaneselenol:NADP+ oxidoreductase (MNXR61128_i), EC 1.8.1.9
   2 H2O + 2 NADP(+) + methylselenol <=> 2 H(+) + Methylselenic acid + 2 NADPH  (intracellular)
   Genes: Dalk_2405
   KEGG R09372